Sulfur metabolism in Hyphomonas adhaerens MHS 3
Subsystem of EMBL GEMs Hyphomonas adhaerens MHS 3, a genome-scale metabolic model of Hyphomonas adhaerens MHS 3. It holds 4 reactions and 4 genes.
The model file names no subsystems; reactions are grouped by the subsystem or pathway that their identifiers have in BiGG, VMH, KEGG or MetaCyc, so a group may be only a fragment of its pathway.

reaction | equation | compartment | EC | gene rule | PMID
ALDD31: Aminoacetaldehyde oxidation | Aminoacetaldehyde + H2O + NAD+ → Glycine + 2 H+ + NADH | cytosol | - | WP_035570775.1 | -
APSR: Adenosine 5'-phosphosulfate reductase; | Adenosine 5'-phosphosulfate + Reduced thioredoxin → AMP + 2 H+ + Sulfite + Oxidized thioredoxin | cytosol | 1.8.4.10 | WP_035570194.1 | -
SULRi: Sulfite reductase (NADPH2) | 5 H+ + 3 NADPH + Sulfite → 3 H2O + Hydrogen sulfide + 3 NADP+ | cytosol | 1.8.1.2 | WP_035570191.1 and WP_051596093.1 | -
MSULR: Metanesulfonate reductase  NADPH2 | 3 H2O + 3 NADP+ + Methanethiol ⇌ 4 H+ + Methanesulfonate + 3 NADPH | cytosol | 1.8.2.2 | - | -

Genes: WP_035570775.1, WP_035570194.1, WP_035570191.1, WP_051596093.1